Ergothioneine biosynthesis in Streptomyces pactum

Class: Amino-acid biosynthesis. Proteins placed by automatic annotation (unreviewed entries).

Member: glutamate--cysteine ligase (EC 6.3.2.2). Genes: egtA (B1H29_03965, A0A1S6J371)
  L-cysteine + L-glutamate + ATP = gamma-L-glutamyl-L-cysteine + ADP + phosphate + H(+) [RHEA:13285]
Member: L-histidine N(alpha)-methyltransferase (EC 2.1.1.44). Genes: egtD (B1H29_03980, A0A1S6J389)
  L-histidine + 3 S-adenosyl-L-methionine = hercynine + 3 S-adenosyl-L-homocysteine + 3 H(+) [RHEA:38471]
Member: gamma-glutamyl hercynylcysteine S-oxide synthase (EC 1.14.99.50). Genes: egtB (B1H29_03970, A0A1S6J378)
  gamma-L-glutamyl-L-cysteine + hercynine + O2 = gamma-L-glutamyl-hercynylcysteine S-oxide + H2O [RHEA:42672]
Member: gamma-glutamyl hercynylcysteine S-oxide hydrolase (EC 3.5.1.118). Genes: egtC (B1H29_03975, A0A1S6J395)
  gamma-L-glutamyl-hercynylcysteine S-oxide + H2O = S-(hercyn-2-yl)-L-cysteine S-oxide + L-glutamate [RHEA:42684]
